AGORA2 Lactobacillus delbrueckii subsp delbrueckii DSM 20074: Aminosugar metabolism
Organism: Lactobacillus delbrueckii subsp delbrueckii DSM 20074
11 reactions and 11 genes.
Reactions are grouped by the subsystem they have in other AGORA2 strains.

1. N-Acetylglucosamine-6-Phosphate Deacetylase, EC 3.5.1.25
   N-acetyl-D-glucosamine 6-phosphate(2-) + Water => Acetate + D-Glucosamine 6-phosphate  (cytoplasm)
   Genes: Lactobacillus_delbrueckii_subsp_delbrueckii_DSM_20074.RAST.CDS.1714

2. Glucosamine-6-Phosphate Deaminase, EC 3.5.99.6
   D-Glucosamine 6-phosphate + Water => D-Fructose 6-phosphate + Ammonium  (cytoplasm)
   Genes: Lactobacillus_delbrueckii_subsp_delbrueckii_DSM_20074.RAST.CDS.1518

3. Glutamine-Fructose-6-Phosphate Transaminase, EC 2.6.1.16
   D-Fructose 6-phosphate + L-glutamine => D-Glucosamine 6-phosphate + L-glutamate  (cytoplasm)
   Genes: Lactobacillus_delbrueckii_subsp_delbrueckii_DSM_20074.RAST.CDS.22 or Lactobacillus_delbrueckii_subsp_delbrueckii_DSM_20074.RAST.CDS.1993

4. Hexosaminidase, EC 3.2.1.52
   N,N-diacetylchitobiose + Water <=> 2 N-acetyl-D-glucosamine  (cytoplasm)
   Genes: Lactobacillus_delbrueckii_subsp_delbrueckii_DSM_20074.RAST.CDS.1054

5. UDP-N-Acetylglucosamine Diphosphorylase, EC 2.7.7.23
   N-Acetyl-D-glucosamine 1-phosphate + proton + UTP => Diphosphate + UDP-N-acetyl-alpha-D-glucosamine(2-)  (cytoplasm)
   Genes: Lactobacillus_delbrueckii_subsp_delbrueckii_DSM_20074.RAST.CDS.1845 and Lactobacillus_delbrueckii_subsp_delbrueckii_DSM_20074.RAST.CDS.1845

6. UDP-N-acetylglucosamine 2-epimerase, EC 5.1.3.14
   UDP-N-acetyl-alpha-D-glucosamine(2-) <=> UDP-N-acetyl-D-mannosamine  (cytoplasm)
   Genes: Lactobacillus_delbrueckii_subsp_delbrueckii_DSM_20074.RAST.CDS.73

7. beta-1,4-N-acetylmannosaminyltransferase, EC 2.4.1.187
   UDP-N-acetyl-D-mannosamine + Undecaprenyl diphospho N-acetyl-glucosamine <=> N-Acetyl-beta-D-mannosaminyl-1,4-N-acetyl-D- glucosaminyldiphosphoundecaprenol + proton + UDP  (cytoplasm)
   Genes: Lactobacillus_delbrueckii_subsp_delbrueckii_DSM_20074.RAST.CDS.1939

8. UDP-N-acetyl-D-glucosamine 2-epimerase (Hydrolysis), EC 3.2.1.183, 5.1.3.14, 5.1.3.7
   Water + UDP-N-acetyl-alpha-D-glucosamine(2-) <=> N-acetyl-D-mannosamine + proton + UDP  (cytoplasm)
   Genes: Lactobacillus_delbrueckii_subsp_delbrueckii_DSM_20074.RAST.CDS.73

9. UDP-N-Acetylglucosamine 4-Epimerase, EC 5.1.3.7
   UDP-N-acetyl-alpha-D-glucosamine(2-) <=> UDP-N-acetyl-D-galactosamine(2-)  (cytoplasm)
   Genes: Lactobacillus_delbrueckii_subsp_delbrueckii_DSM_20074.RAST.CDS.1179

10. UDP-N-acetylglucosamine 1-carboxyvinyltransferase (EC 2.5.1.7)
   Phosphoenolpyruvate + UDP-N-acetyl-alpha-D-glucosamine(2-) <=> hydrogenphosphate + UDP-N-acetyl-3-O-(1-carboxyvinyl)-D-glucosamine  (cytoplasm)
   Genes: Lactobacillus_delbrueckii_subsp_delbrueckii_DSM_20074.RAST.CDS.1853

11. UDPgalactopyranose mutase, EC 5.4.99.9
   UDP-D-galactose(2-) => UDP-D-galacto-1,4-furanose  (cytoplasm)
   Genes: Lactobacillus_delbrueckii_subsp_delbrueckii_DSM_20074.RAST.CDS.1298